ecModel_batch_improved (Yeast-Species-GEMs, ec_Schizosaccharomyces_pombe_GEM): Phagosome
Organism: Schizosaccharomyces pombe
18 reactions and 16 genes.

1. phosphatidylinositol 3-kinase (1-16:0, 2-16:1), vacuolar membrane (No1)
   1-phosphatidyl-1D-myo-inositol (1-16:0, 2-16:1) [vacuolar membrane] + ATP [vacuolar membrane] + 1.7361 prot_O42900 [cytoplasm] + 1.7361 prot_P50520 [cytoplasm] -> H+ [vacuolar membrane] + ADP [vacuolar membrane] + 1-phosphatidyl-1D-myo-inositol 3-phosphate (1-16:0, 2-16:1) [vacuolar membrane]
   Genes: PPK19_SCHPO and VPS34_SCHPO

2. PI 3-P 5-kinase (1-16:0, 2-16:1), vacuolar membrane (No1)
   ATP [vacuolar membrane] + 1-phosphatidyl-1D-myo-inositol 3-phosphate (1-16:0, 2-16:1) [vacuolar membrane] + 6.8083e-06 prot_O59722 [cytoplasm] -> H+ [vacuolar membrane] + ADP [vacuolar membrane] + 1-phosphatidyl-1D-myo-inositol 3,5-bisphosphate (1-16:0, 2-16:1) [vacuolar membrane]
   Genes: FAB1_SCHPO

3. phosphatidylinositol 3-kinase (1-16:1, 2-16:1), vacuolar membrane (No1)
   ATP [vacuolar membrane] + 1-phosphatidyl-1D-myo-inositol (1-16:1, 2-16:1) [vacuolar membrane] + 1.7361 prot_O42900 [cytoplasm] + 1.7361 prot_P50520 [cytoplasm] -> H+ [vacuolar membrane] + ADP [vacuolar membrane] + 1-phosphatidyl-1D-myo-inositol 3-phosphate (1-16:1, 2-16:1) [vacuolar membrane]
   Genes: PPK19_SCHPO and VPS34_SCHPO

4. PI 3-P 5-kinase (1-16:1, 2-16:1), vacuolar membrane (No1)
   ATP [vacuolar membrane] + 1-phosphatidyl-1D-myo-inositol 3-phosphate (1-16:1, 2-16:1) [vacuolar membrane] + 6.8083e-06 prot_O59722 [cytoplasm] -> H+ [vacuolar membrane] + ADP [vacuolar membrane] + 1-phosphatidyl-1D-myo-inositol 3,5-bisphosphate (1-16:1, 2-16:1) [vacuolar membrane]
   Genes: FAB1_SCHPO

5. phosphatidylinositol 3-kinase (1-18:0, 2-16:1), vacuolar membrane (No1)
   ATP [vacuolar membrane] + 1-phosphatidyl-1D-myo-inositol (1-18:0, 2-16:1) [vacuolar membrane] + 1.7361 prot_O42900 [cytoplasm] + 1.7361 prot_P50520 [cytoplasm] -> H+ [vacuolar membrane] + ADP [vacuolar membrane] + 1-phosphatidyl-1D-myo-inositol 3-phosphate (1-18:0, 2-16:1) [vacuolar membrane]
   Genes: PPK19_SCHPO and VPS34_SCHPO

6. PI 3-P 5-kinase (1-18:0, 2-16:1), vacuolar membrane (No1)
   ATP [vacuolar membrane] + 1-phosphatidyl-1D-myo-inositol 3-phosphate (1-18:0, 2-16:1) [vacuolar membrane] + 6.8083e-06 prot_O59722 [cytoplasm] -> H+ [vacuolar membrane] + ADP [vacuolar membrane] + 1-phosphatidyl-1D-myo-inositol 3,5-bisphosphate (1-18:0, 2-16:1) [vacuolar membrane]
   Genes: FAB1_SCHPO

7. phosphatidylinositol 3-kinase (1-18:1, 2-16:1), vacuolar membrane (No1)
   ATP [vacuolar membrane] + 1-phosphatidyl-1D-myo-inositol (1-18:1, 2-16:1) [vacuolar membrane] + 1.7361 prot_O42900 [cytoplasm] + 1.7361 prot_P50520 [cytoplasm] -> H+ [vacuolar membrane] + ADP [vacuolar membrane] + 1-phosphatidyl-1D-myo-inositol 3-phosphate (1-18:1, 2-16:1) [vacuolar membrane]
   Genes: PPK19_SCHPO and VPS34_SCHPO

8. PI 3-P 5-kinase (1-18:1, 2-16:1), vacuolar membrane (No1)
   ATP [vacuolar membrane] + 1-phosphatidyl-1D-myo-inositol 3-phosphate (1-18:1, 2-16:1) [vacuolar membrane] + 6.8083e-06 prot_O59722 [cytoplasm] -> H+ [vacuolar membrane] + ADP [vacuolar membrane] + 1-phosphatidyl-1D-myo-inositol 3,5-bisphosphate (1-18:1, 2-16:1) [vacuolar membrane]
   Genes: FAB1_SCHPO

9. phosphatidylinositol 3-kinase (1-16:0, 2-18:1), vacuolar membrane (No1)
   ATP [vacuolar membrane] + 1-phosphatidyl-1D-myo-inositol (1-16:0, 2-18:1) [vacuolar membrane] + 1.7361 prot_O42900 [cytoplasm] + 1.7361 prot_P50520 [cytoplasm] -> H+ [vacuolar membrane] + ADP [vacuolar membrane] + 1-phosphatidyl-1D-myo-inositol 3-phosphate (1-16:0, 2-18:1) [vacuolar membrane]
   Genes: PPK19_SCHPO and VPS34_SCHPO

10. PI 3-P 5-kinase (1-16:0, 2-18:1), vacuolar membrane (No1)
   ATP [vacuolar membrane] + 1-phosphatidyl-1D-myo-inositol 3-phosphate (1-16:0, 2-18:1) [vacuolar membrane] + 6.8083e-06 prot_O59722 [cytoplasm] -> H+ [vacuolar membrane] + ADP [vacuolar membrane] + 1-phosphatidyl-1D-myo-inositol 3,5-bisphosphate (1-16:0, 2-18:1) [vacuolar membrane]
   Genes: FAB1_SCHPO

11. phosphatidylinositol 3-kinase (1-16:1, 2-18:1), vacuolar membrane (No1)
   ATP [vacuolar membrane] + 1-phosphatidyl-1D-myo-inositol (1-16:1, 2-18:1) [vacuolar membrane] + 1.7361 prot_O42900 [cytoplasm] + 1.7361 prot_P50520 [cytoplasm] -> H+ [vacuolar membrane] + ADP [vacuolar membrane] + 1-phosphatidyl-1D-myo-inositol 3-phosphate (1-16:1, 2-18:1) [vacuolar membrane]
   Genes: PPK19_SCHPO and VPS34_SCHPO

12. PI 3-P 5-kinase (1-16:1, 2-18:1), vacuolar membrane (No1)
   ATP [vacuolar membrane] + 1-phosphatidyl-1D-myo-inositol 3-phosphate (1-16:1, 2-18:1) [vacuolar membrane] + 6.8083e-06 prot_O59722 [cytoplasm] -> H+ [vacuolar membrane] + ADP [vacuolar membrane] + 1-phosphatidyl-1D-myo-inositol 3,5-bisphosphate (1-16:1, 2-18:1) [vacuolar membrane]
   Genes: FAB1_SCHPO

13. phosphatidylinositol 3-kinase (1-18:0, 2-18:1), vacuolar membrane (No1)
   ATP [vacuolar membrane] + 1-phosphatidyl-1D-myo-inositol (1-18:0, 2-18:1) [vacuolar membrane] + 1.7361 prot_O42900 [cytoplasm] + 1.7361 prot_P50520 [cytoplasm] -> H+ [vacuolar membrane] + ADP [vacuolar membrane] + 1-phosphatidyl-1D-myo-inositol 3-phosphate (1-18:0, 2-18:1) [vacuolar membrane]
   Genes: PPK19_SCHPO and VPS34_SCHPO

14. PI 3-P 5-kinase (1-18:0, 2-18:1), vacuolar membrane (No1)
   ATP [vacuolar membrane] + 1-phosphatidyl-1D-myo-inositol 3-phosphate (1-18:0, 2-18:1) [vacuolar membrane] + 6.8083e-06 prot_O59722 [cytoplasm] -> H+ [vacuolar membrane] + ADP [vacuolar membrane] + 1-phosphatidyl-1D-myo-inositol 3,5-bisphosphate (1-18:0, 2-18:1) [vacuolar membrane]
   Genes: FAB1_SCHPO

15. phosphatidylinositol 3-kinase (1-18:1, 2-18:1), vacuolar membrane (No1)
   ATP [vacuolar membrane] + 1-phosphatidyl-1D-myo-inositol (1-18:1, 2-18:1) [vacuolar membrane] + 1.7361 prot_O42900 [cytoplasm] + 1.7361 prot_P50520 [cytoplasm] -> H+ [vacuolar membrane] + ADP [vacuolar membrane] + 1-phosphatidyl-1D-myo-inositol 3-phosphate (1-18:1, 2-18:1) [vacuolar membrane]
   Genes: PPK19_SCHPO and VPS34_SCHPO

16. PI 3-P 5-kinase (1-18:1, 2-18:1), vacuolar membrane (No1)
   ATP [vacuolar membrane] + 1-phosphatidyl-1D-myo-inositol 3-phosphate (1-18:1, 2-18:1) [vacuolar membrane] + 6.8083e-06 prot_O59722 [cytoplasm] -> H+ [vacuolar membrane] + ADP [vacuolar membrane] + 1-phosphatidyl-1D-myo-inositol 3,5-bisphosphate (1-18:1, 2-18:1) [vacuolar membrane]
   Genes: FAB1_SCHPO

17. V-ATPase, Golgi (No1)
   ATP [cytoplasm] + H+ [cytoplasm] + H2O [cytoplasm] + 6.8083e-06 prot_O13687 [cytoplasm] + 6.8083e-06 prot_O13742 [cytoplasm] + 6.8083e-06 prot_O13753 [cytoplasm] + 6.8083e-06 prot_O14046 [cytoplasm] + 6.8083e-06 prot_O14265 [cytoplasm] + 6.8083e-06 prot_O43046 [cytoplasm] + 6.8083e-06 prot_O59823 [cytoplasm] + 6.8083e-06 prot_O74174 [cytoplasm] + 6.8083e-06 prot_P31406 [cytoplasm] + 6.8083e-06 prot_P31411 [cytoplasm] + 6.8083e-06 prot_P50515 [cytoplasm] + 6.8083e-06 prot_Q9HDW6 [cytoplasm] + 6.8083e-06 prot_Q9URZ8 [cytoplasm] -> ADP [cytoplasm] + 2 H+ [Golgi] + phosphate [cytoplasm]
   Genes: VATB_SCHPO and VATA_SCHPO and VATL_SCHPO and VATD_SCHPO and VATF_SCHPO and VATO_SCHPO and VATG_SCHPO and VATC_SCHPO and VA0D_SCHPO and VPH1_SCHPO and VATE_SCHPO and VATL2_SCHPO and VATH_SCHPO

18. V-ATPase, vacuole (No1)
   ATP [cytoplasm] + H+ [cytoplasm] + H2O [cytoplasm] + 6.8083e-06 prot_O13687 [cytoplasm] + 6.8083e-06 prot_O13742 [cytoplasm] + 6.8083e-06 prot_O13753 [cytoplasm] + 6.8083e-06 prot_O14046 [cytoplasm] + 6.8083e-06 prot_O14265 [cytoplasm] + 6.8083e-06 prot_O43046 [cytoplasm] + 6.8083e-06 prot_O59823 [cytoplasm] + 6.8083e-06 prot_O74174 [cytoplasm] + 6.8083e-06 prot_P31406 [cytoplasm] + 6.8083e-06 prot_P31411 [cytoplasm] + 6.8083e-06 prot_P50515 [cytoplasm] + 6.8083e-06 prot_Q9HDW6 [cytoplasm] + 6.8083e-06 prot_Q9URZ8 [cytoplasm] -> ADP [cytoplasm] + 2 H+ [vacuole] + phosphate [cytoplasm]
   Genes: VATB_SCHPO and VATA_SCHPO and VATL_SCHPO and VATD_SCHPO and VATF_SCHPO and VATO_SCHPO and VATG_SCHPO and VATC_SCHPO and VA0D_SCHPO and VPH1_SCHPO and VATE_SCHPO and VATL2_SCHPO and VATH_SCHPO